Protein lipoylation via endogenous pathway in Letharia columbiana

Class: Protein modification. Proteins placed by automatic annotation (unreviewed entries).

Sub-pathway: protein N(6)-(lipoyl)lysine from octanoyl-[acyl-carrier-protein]
Step 2 of 2: lipoyl synthase (EC 2.8.1.8). Genes: HO173_008178 (A0A8H6FRW4)
  [[Fe-S] cluster scaffold protein carrying a second [4Fe-4S](2+) cluster] + N(6)-octanoyl-L-lysyl-[protein] + 2 oxidized [2Fe-2S]-[ferredoxin] + 2 S-adenosyl-L-methionine + 4 H(+) = [[Fe-S] cluster scaffold protein] + N(6)-[(R)-dihydrolipoyl]-L-lysyl-[protein] + 4 Fe(3+) + 2 hydrogen sulfide + 2 5'-deoxyadenosine + 2 L-methionine + 2 reduced [2Fe-2S]-[ferredoxin] [RHEA:16585]

Not placed at a step:
Other members. Genes: HO173_008200 (A0A8H6L324)
